L-serine biosynthesis in Geoalkalibacter subterraneus

Class: Amino-acid biosynthesis. Proteins placed by automatic annotation (unreviewed entries).

Sub-pathway: L-serine from 3-phospho-D-glycerate
Step 1 of 3: phosphoglycerate dehydrogenase (EC 1.1.1.95); 2-oxoglutarate reductase (EC 1.1.1.399). Genes: GSUB_15940 (A0A0B5FK24), GSUB_13900 (A0A0B5FUZ6)
  (2R)-3-phosphoglycerate + NAD(+) = 3-phosphooxypyruvate + NADH + H(+) [RHEA:12641]
  (R)-2-hydroxyglutarate + NAD(+) = 2-oxoglutarate + NADH + H(+) [RHEA:49612]
Step 3 of 3: phosphoserine phosphatase (EC 3.1.3.3). Genes: GSUB_13335 (A0A0B5FRR6)
  O-phospho-L-serine + H2O = L-serine + phosphate [RHEA:21208]
  O-phospho-D-serine + H2O = D-serine + phosphate [RHEA:24873]
